Pentose phosphate pathway in Aspergillus fumigatiaffinis

Class: Carbohydrate degradation. Proteins placed by automatic annotation (unreviewed entries).

Sub-pathway: D-ribose 5-phosphate from D-ribulose 5-phosphate (non-oxidative stage)
Step 1 of 1: ribose-5-phosphate isomerase (EC 5.3.1.6). Genes: CNMCM6805_009234 (A0A8H4GRC0)
  aldehydo-D-ribose 5-phosphate = D-ribulose 5-phosphate [RHEA:14657]

Sub-pathway: D-glyceraldehyde 3-phosphate and beta-D-fructose 6-phosphate from D-ribose 5-phosphate and D-xylulose 5-phosphate (non-oxidative stage)
Step 2 of 3: transaldolase (EC 2.2.1.2). Genes: CNMCM6805_008954 (A0A8H4GMT0), CNMCM6805_010219 (A0A8H4M0B8)
  D-sedoheptulose 7-phosphate + D-glyceraldehyde 3-phosphate = D-erythrose 4-phosphate + beta-D-fructose 6-phosphate [RHEA:17053]

Sub-pathway: D-ribulose 5-phosphate from D-glucose 6-phosphate (oxidative stage)
Step 1 of 3: glucose-6-phosphate dehydrogenase (NADP(+)) (EC 1.1.1.49); glucose-6-phosphate dehydrogenase [NAD(P)(+)] (EC 1.1.1.363). Genes: CNMCM6805_002637 (A0A8H4M488)
  D-glucose 6-phosphate + NADP(+) = 6-phospho-D-glucono-1,5-lactone + NADPH + H(+) [RHEA:15841]
Step 2 of 3: 6-phosphogluconolactonase (EC 3.1.1.31). Genes: CNMCM6805_002247 (A0A8H4GTI0)
  6-phospho-D-glucono-1,5-lactone + H2O = 6-phospho-D-gluconate + H(+) [RHEA:12556]
Step 3 of 3: phosphogluconate dehydrogenase (NADP(+)-dependent, decarboxylating) (EC 1.1.1.44). Genes: CNMCM6805_003372 (A0A8H4M3P2), CNMCM6805_004485 (A0A8H4MCH3)
  6-phospho-D-gluconate + NADP(+) = D-ribulose 5-phosphate + CO2 + NADPH [RHEA:10116]

Sub-pathway: D-xylulose 5-phosphate from D-ribulose 5-phosphate (non-oxidative stage)
Step 1 of 1: ribulose-phosphate 3-epimerase (EC 5.1.3.1). Genes: CNMCM6805_007321 (A0A8H4H846)
  D-ribulose 5-phosphate = D-xylulose 5-phosphate [RHEA:13677]
